A KEGG organism pathway
Organism: Shewanella violacea (Prokaryotes > Bacteria > other Gammaproteobacteria > Shewanella)
The steps and any description are KEGG's general ones. This genome's genes are matched to them by orthology.

[Reaction sequence 1]
1. Chorismate <=> Isochorismate (R01717, EC 5.4.4.2). Catalysed by menaquinone-specific isochorismate synthase: menF (SVI_0120).
2. Isochorismate => 2-Succinyl-5-enolpyruvyl-6-hydroxy-3-cyclohexene-1-carboxylate. Isochorismate + 2-Oxoglutarate <=> 2-Succinyl-5-enolpyruvyl-6-hydroxy-3-cyclohexene-1-carboxylate + CO2 (R08165, EC 2.2.1.9). Catalysed by 2-succinyl-5-enolpyruvyl-6-hydroxy-3-cyclohexene-1-carboxylate synthase: menD (SVI_0220).
3. 2-Succinyl-5-enolpyruvyl-6-hydroxy-3-cyclohexene-1-carboxylate => (1R,6R)-6-Hydroxy-2-succinylcyclohexa-2,4-diene-1-carboxylate. 2-Succinyl-5-enolpyruvyl-6-hydroxy-3-cyclohexene-1-carboxylate <=> (1R,6R)-6-Hydroxy-2-succinylcyclohexa-2,4-diene-1-carboxylate + Pyruvate (R08166, EC 4.2.99.20). Catalysed by 2-succinyl-6-hydroxy-2,4-cyclohexadiene-1-carboxylate synthase: SVI_0219.
4. (1R,6R)-6-Hydroxy-2-succinylcyclohexa-2,4-diene-1-carboxylate => 2-Succinylbenzoate. 2-Succinylbenzoate + H2O <=> (1R,6R)-6-Hydroxy-2-succinylcyclohexa-2,4-diene-1-carboxylate (R04031, EC 4.2.1.113). Catalysed by o-succinylbenzoate synthase: menC (SVI_0218).
5. 2-Succinylbenzoate => 2-Succinylbenzoyl-CoA. ATP + 2-Succinylbenzoate + CoA <=> AMP + Diphosphate + 2-Succinylbenzoyl-CoA (R04030, EC 6.2.1.26). Catalysed by o-succinylbenzoate---CoA ligase: menE (SVI_0217).
6. 2-Succinylbenzoyl-CoA <=> 1,4-Dihydroxy-2-naphthoyl-CoA. 2-Succinylbenzoyl-CoA <=> 1,4-Dihydroxy-2-naphthoyl-CoA + H2O (R07263, EC 4.1.3.36). Catalysed by naphthoate synthase: menB (SVI_4314).
7. 1,4-Dihydroxy-2-naphthoyl-CoA => 1,4-Dihydroxy-2-naphthoate. 1,4-Dihydroxy-2-naphthoyl-CoA + H2O <=> 1,4-Dihydroxy-2-naphthoate + CoA (R07262, EC 3.1.2.28). Catalysed by 1,4-dihydroxy-2-naphthoyl-CoA hydrolase: SVI_3661.
8. 1,4-Dihydroxy-2-naphthoate + all-trans-Polyprenyl diphosphate => Demethylmenaquinol. all-trans-Polyprenyl diphosphate + 1,4-Dihydroxy-2-naphthoate <=> Demethylmenaquinol + Diphosphate + CO2 (R10757, EC 2.5.1.74). Catalysed by 1,4-dihydroxy-2-naphthoate polyprenyltransferase: SVI_3117.
9. Demethylmenaquinol => Menaquinol. Demethylmenaquinol + S-Adenosyl-L-methionine <=> Menaquinol + S-Adenosyl-L-homocysteine (R09736, EC 2.1.1.163). Catalysed by demethylmenaquinone methyltransferase / 2-methoxy-6-polyprenyl-1,4-benzoquinol methylase: ubiE (SVI_3806).

[Reaction sequence 2]
1. Chorismate <=> 4-Hydroxybenzoate. 4-Hydroxybenzoate + Pyruvate <=> Chorismate (R01302, EC 4.1.3.40). Catalysed by chorismate lyase: SVI_4259.
2. 4-Hydroxybenzoate + all-trans-Polyprenyl diphosphate => 4-Hydroxy-3-polyprenylbenzoate. all-trans-Polyprenyl diphosphate + 4-Hydroxybenzoate <=> 4-Hydroxy-3-polyprenylbenzoate + Diphosphate (R05000, EC 2.5.1.39). Catalysed by 4-hydroxybenzoate polyprenyltransferase: ubiA (SVI_3877).
3. 4-Hydroxy-3-polyprenylbenzoate => 2-Polyprenylphenol. 2-Polyprenylphenol + CO2 <=> 4-Hydroxy-3-polyprenylbenzoate (R04985, EC 4.1.1.98). Catalysed by 4-hydroxy-3-polyprenylbenzoate decarboxylase: ubiD (SVI_3922); flavin prenyltransferase: SVI_3632.
4. 2-Polyprenylphenol => 2-Polyprenyl-6-hydroxyphenol. 2-Polyprenylphenol + NADPH + H+ + Oxygen <=> 2-Polyprenyl-6-hydroxyphenol + NADP+ + H2O (R08768, EC 1.14.13.240). Catalysed by 2-polyprenylphenol 6-hydroxylase: SVI_3533.
5. 2-Polyprenyl-6-hydroxyphenol => 2-Polyprenyl-6-methoxyphenol. 2-Polyprenyl-6-hydroxyphenol + S-Adenosyl-L-methionine <=> 2-Polyprenyl-6-methoxyphenol + S-Adenosyl-L-homocysteine (R08769, EC 2.1.1.222). Catalysed by 2-polyprenyl-6-hydroxyphenyl methylase / 3-demethylubiquinone-9 3-methyltransferase: ubiG (SVI_2067).
6. 2-Polyprenyl-6-methoxyphenol => 2-Methoxy-6-all-trans-polyprenyl-1,4-benzoquinol. 2-Polyprenyl-6-methoxyphenol + Oxygen <=> 2-Methoxy-6-all-trans-polyprenyl-1,4-benzoquinol + H2O (R12658, EC 1.14.13.-). Catalysed by 2-octaprenyl-6-methoxyphenol hydroxylase: ubiH (SVI_3534).
7. 2-Methoxy-6-all-trans-polyprenyl-1,4-benzoquinol => 5-Methoxy-2-methyl-3-(all-trans-polyprenyl)benzene-1,4-diol. S-Adenosyl-L-methionine + 2-Methoxy-6-all-trans-polyprenyl-1,4-benzoquinol <=> S-Adenosyl-L-homocysteine + 5-Methoxy-2-methyl-3-(all-trans-polyprenyl)benzene-1,4-diol (R09737, EC 2.1.1.201). Catalysed by demethylmenaquinone methyltransferase / 2-methoxy-6-polyprenyl-1,4-benzoquinol methylase: ubiE.
8. 5-Methoxy-2-methyl-3-(all-trans-polyprenyl)benzene-1,4-diol => 3-Demethylubiquinol. 5-Methoxy-2-methyl-3-(all-trans-polyprenyl)benzene-1,4-diol + Reduced acceptor + Oxygen <=> 3-Demethylubiquinol + Acceptor + H2O (R12067, EC 1.14.99.60). Catalysed by 3-demethoxyubiquinol 3-hydroxylase: SVI_3391.
9. 3-Demethylubiquinol => Ubiquinol. S-Adenosyl-L-methionine + 3-Demethylubiquinol <=> S-Adenosyl-L-homocysteine + Ubiquinol (R12657, EC 2.1.1.64). Catalysed by 2-polyprenyl-6-hydroxyphenyl methylase / 3-demethylubiquinone-9 3-methyltransferase: ubiG.

[Reaction sequence 3]
1. Chorismate <=> 4-Hydroxybenzoate. Reaction R01302 (SVI_4259), as in step 1 of reaction sequence 2.
2. 4-Hydroxybenzoate + all-trans-Polyprenyl diphosphate => 4-Hydroxy-3-polyprenylbenzoate. Reaction R05000 (ubiA), as in step 2 of reaction sequence 2.
3. 4-Hydroxy-3-polyprenylbenzoate => 2-Polyprenylphenol. Reaction R04985 (ubiD, SVI_3632), as in step 3 of reaction sequence 2.
4. 2-Polyprenylphenol => 2-Polyprenyl-6-hydroxyphenol. 2-Polyprenylphenol + Prephenate + Acceptor <=> 2-Polyprenyl-6-hydroxyphenol + Phenylpyruvate + CO2 + Reduced acceptor (R13439, EC 1.97.1.15). Catalysed by 2-(all-trans-polyprenyl)phenol 6-hydroxylase (prephenate) UbiU: SVI_3239; 2-(all-trans-polyprenyl)phenol 6-hydroxylase (prephenate) UbiV: SVI_3240.
5. 2-Polyprenyl-6-hydroxyphenol => 2-Polyprenyl-6-methoxyphenol. Reaction R08769 (ubiG), as in step 5 of reaction sequence 2.
6. 2-Polyprenyl-6-methoxyphenol => 2-Methoxy-6-all-trans-polyprenyl-1,4-benzoquinol. 2-Polyprenyl-6-methoxyphenol + Prephenate + Acceptor <=> 2-Methoxy-6-all-trans-polyprenyl-1,4-benzoquinol + Phenylpyruvate + CO2 + Reduced acceptor (R13440, EC 1.97.1.15). Catalysed by 2-(all-trans-polyprenyl)phenol 6-hydroxylase (prephenate) UbiU: SVI_3239; 2-(all-trans-polyprenyl)phenol 6-hydroxylase (prephenate) UbiV: SVI_3240.
7. 2-Methoxy-6-all-trans-polyprenyl-1,4-benzoquinol => 5-Methoxy-2-methyl-3-(all-trans-polyprenyl)benzene-1,4-diol. Reaction R09737 (ubiE), as in step 7 of reaction sequence 2.
8. 5-Methoxy-2-methyl-3-(all-trans-polyprenyl)benzene-1,4-diol => 3-Demethylubiquinol. 5-Methoxy-2-methyl-3-(all-trans-polyprenyl)benzene-1,4-diol + Prephenate + Acceptor <=> 3-Demethylubiquinol + Phenylpyruvate + CO2 + Reduced acceptor (R13441, EC 1.97.1.15). Catalysed by 2-(all-trans-polyprenyl)phenol 6-hydroxylase (prephenate) UbiU: SVI_3239; 2-(all-trans-polyprenyl)phenol 6-hydroxylase (prephenate) UbiV: SVI_3240.
9. 3-Demethylubiquinol => Ubiquinol. Reaction R12657 (ubiG), as in step 9 of reaction sequence 2.

[Further reactions]
- Links 2-Polyprenyl-3-methyl-6-methoxy-1,4-benzoquinone and 2-Polyprenyl-3-methyl-5-hydroxy-6-methoxy-1,4-benzoquinone. 2-Polyprenyl-3-methyl-6-methoxy-1,4-benzoquinone + Reduced acceptor + Oxygen <=> 2-Polyprenyl-3-methyl-5-hydroxy-6-methoxy-1,4-benzoquinone + Acceptor + H2O (R08775, EC 1.14.13.-). Catalysed by 3-demethoxyubiquinol 3-hydroxylase: SVI_3391.
- 3-(4-Hydroxyphenyl)pyruvate => Homogentisate. 3-(4-Hydroxyphenyl)pyruvate + Oxygen <=> Homogentisate + CO2 (R02521, EC 1.13.11.27). Catalysed by 4-hydroxyphenylpyruvate dioxygenase: melA (SVI_2617).
- 2-Polyprenyl-6-methoxyphenol + Oxygen <=> 2-Polyprenyl-6-methoxy-1,4-benzoquinone + H2O (R08773, EC 1.14.13.-). Catalysed by 2-octaprenyl-6-methoxyphenol hydroxylase: ubiH.
- 2-Polyprenyl-6-methoxy-1,4-benzoquinone + S-Adenosyl-L-methionine <=> 2-Polyprenyl-3-methyl-6-methoxy-1,4-benzoquinone + S-Adenosyl-L-homocysteine (R08774). Catalysed by demethylmenaquinone methyltransferase / 2-methoxy-6-polyprenyl-1,4-benzoquinol methylase: ubiE.

[Other genes on the map]
- SVI_3238: putative lipid carrier protein [K24843]

[Compounds on the reference map, across all species]
L-Tyrosine; 4-Hydroxybenzoate; p-Coumaroyl-CoA; Chorismate; Geranyl diphosphate; Geranylgeranyl diphosphate; Ubiquinol; trans-Cinnamate; Homogentisate; 4-Coumarate; Menaquinone; Isochorismate; 3-(4-Hydroxyphenyl)pyruvate; Phylloquinone; alpha-Tocopherol; gamma-Tocopherol; 2-Succinylbenzoate; 4-Hydroxybenzoyl-CoA; 2-Succinylbenzoyl-CoA; Phylloquinol; 1,4-Dihydroxy-2-naphthoate; (R)-3-(4-Hydroxyphenyl)lactate; 4-(beta-D-Glucosyloxy)benzoate; all-trans-Nonaprenyl diphosphate; Phytyl diphosphate; 2-Polyprenylphenol; (1R,6R)-6-Hydroxy-2-succinylcyclohexa-2,4-diene-1-carboxylate; Menaquinol; all-trans-Polyprenyl diphosphate; 4-Hydroxy-3-polyprenylbenzoate; Vitamin K1 epoxide; Spirodilactone; Geranylhydroquinone; 2-Phytyl-1,4-naphthoquinone; delta-Tocopherol; beta-Tocopherol; alpha-Tocotrienol; beta-Tocotrienol; gamma-Tocotrienol; delta-Tocotrienol; 1,4-Dihydroxy-2-naphthoyl-CoA; 2-Methyl-6-phytylquinol; 2,3-Dimethyl-5-phytylquinol; 2-Succinyl-5-enolpyruvyl-6-hydroxy-3-cyclohexene-1-carboxylate; Plastoquinol-9; Futalosine; Dehypoxanthine futalosine; Cyclic dehypoxanthine futalosine; 1,4-Dihydroxy-6-naphthoate; Shikonin; 2-Polyprenyl-6-hydroxyphenol; 2-Polyprenyl-6-methoxyphenol; 3,4-Dihydroxy-5-polyprenylbenzoate; 3-Methoxy-4-hydroxy-5-polyprenylbenzoate; 2-Methyl-6-solanyl-1,4-benzoquinol; Geranyl-hydroxybenzoate; 3''-Hydroxy-geranylhydroquinone; Deoxyshikonin; Dihydroechinofuran; Dihydroshikonofuran; Demethylmenaquinol; 2-Methoxy-6-all-trans-polyprenyl-1,4-benzoquinol; 5-Methoxy-2-methyl-3-(all-trans-polyprenyl)benzene-1,4-diol; 2,3-Epoxymenaquinone; 6-Geranylgeranyl-2-methylbenzene-1,4-diol; 6-Geranylgeranyl-2,3-dimethylbenzene-1,4-diol; 3-[(1-Carboxyvinyl)oxy]benzoate; 6-Amino-6-deoxyfutalosine; Demethylphylloquinol; 3-Demethylubiquinol; 2-Carboxy-1,4-naphthoquinone

Name of this pathway: Ubiquinone and other terpenoid-quinone biosynthesis - Shewanella violacea
KEGG pathway svo00130
Class: Metabolism > Metabolism of cofactors and vitamins

Ubiquinone (UQ), also called coenzyme Q, and plastoquinone (PQ) are electron carriers in oxidative phosphorylation and photosynthesis, respectively. The quinoid nucleus of ubiquinone is derived from the shikimate pathway; 4-hydroxybenzoate is directly formed from chorismate in bacteria, while it can be formed from either chorismate or tyrosine in yeast. The following biosynthesis of terpenoid moiety involves reactions of prenylation, decarboxylation, and three hydroxylations alternating with three methylations. The order of these reactions are somewhat different between bacteria and yeast. Phylloquinone (vitamin K1), menaquinone (vitamin K2), and tocopherol (vitamin E) are fat-soluble vitamins. Phylloquinone is a compound present in all photosynthetic plants serving as a cofactor for photosystem I-mediated electron transport. Menaquinone is an obligatory component of the electron-transfer pathway in bacteria.

[Modules complete in this genome]
- Menaquinone biosynthesis, chorismate (+ polyprenyl-PP) => menaquinol (M00116)
- Ubiquinone biosynthesis, prokaryotes, chorismate (+ polyprenyl-PP) => ubiquinol (M00117)
- Ubiquinone biosynthesis, O2-independent, prokaryotes, chorismate (+ polyprenyl-PP) => ubiquinol (M00989)

[Related pathways]
- Oxidative phosphorylation; Phenylalanine, tyrosine and tryptophan biosynthesis; Terpenoid backbone biosynthesis
